(R)-pantothenate biosynthesis in Aurantiacibacter zhengii

Class: Cofactor biosynthesis. Proteins placed by automatic annotation (unreviewed entries).

Sub-pathway: (R)-pantoate from 3-methyl-2-oxobutanoate
Step 1 of 2: 3-methyl-2-oxobutanoate hydroxymethyltransferase (EC 2.1.2.11). Genes: panB (D2V07_01560, A0A418NWH9)
  (6R)-5,10-methylene-5,6,7,8-tetrahydrofolate + 3-methyl-2-oxobutanoate + H2O = 2-dehydropantoate + (6S)-5,6,7,8-tetrahydrofolate [RHEA:11824]

Sub-pathway: (R)-pantothenate from (R)-pantoate and beta-alanine
Step 1 of 1: pantoate--beta-alanine ligase (AMP-forming) (EC 6.3.2.1). Genes: panC (D2V07_07965, A0A418NT10)
  (R)-pantoate + beta-alanine + ATP = (R)-pantothenate + AMP + diphosphate + H(+) [RHEA:10912]
